# Peroxisome - Calditerrivibrio nitroreducens
KEGG pathway cni04146
Organism: Calditerrivibrio nitroreducens (Prokaryotes > Bacteria > Deferribacterota > Calditerrivibrio)
Genes are placed on KEGG's reference pathway by orthology. The organism may not use every step.
Class: Cellular Processes > Transport and catabolism

Peroxisomes are essential organelles that play a key role in redox signalling and lipid homeostasis. They contribute to many crucial metabolic processes such as fatty acid oxidation, biosynthesis of ether lipids and free radical detoxification. The biogenesis of peroxisomes starts with the early peroxins PEX3, PEX16 and PEX19 and proceeds via several steps. The import of membrane proteins into peroxisomes needs PEX19 for recognition, targeting and insertion via docking at PEX3. Matrix proteins in the cytosol are recognized by peroxisomal targeting signals (PTS) and transported to the docking complex at the peroxisomal membrane. Peroxisomes' deficiencies lead to severe and often fatal inherited peroxisomal disorders (PD). PDs are usually classified in two groups. The first group is disorders of peroxisome biogenesis which include Zellweger syndrome, and the second group is single peroxisomal enzyme deficiencies.

Genes:
* Calni_0349: AMP-dependent synthetase and ligase [K01897; EC 6.2.1.3]
* Calni_0555: AMP-dependent synthetase and ligase [K01897; EC 6.2.1.3]
* Calni_0716: AMP-dependent synthetase and ligase [K01897; EC 6.2.1.3]
* Calni_1825: AMP-dependent synthetase and ligase [K01897; EC 6.2.1.3]
* Calni_0462: isocitrate dehydrogenase, NADP-dependent [K00031; EC 1.1.1.42]
